EMBL GEMs Corynebacterium epidermidicanis DSM 45586: Transport, Outer Membrane Porin
Organism: Corynebacterium epidermidicanis DSM 45586
29 reactions.
The model file names no subsystems; reactions are grouped by the subsystem or pathway that their identifiers have in BiGG, VMH, KEGG or MetaCyc, so a group may be only a fragment of its pathway.

- L-alanine-D-glutamate-meso-2,6-diaminoheptanedioate-D-alanine [extracellular space] <-> L-alanine-D-glutamate-meso-2,6-diaminoheptanedioate-D-alanine [periplasm]. LalaDgluMdapDala (pentapeptide) transport via diffusion (extracellular to periplasm), no gene assigned.
- 4-Aminobutanoate [extracellular space] <-> 4-Aminobutanoate [periplasm]. 4-aminobutyrate transport via diffusion (extracellular to periplasm), no gene assigned.
- N-Acetyl-D-glucosamine(anhydrous)N-Acetylmuramic acid [extracellular space] <-> N-Acetyl-D-glucosamine(anhydrous)N-Acetylmuramic acid [periplasm]. GlcNAc-anhMurNAc transport via diffusion (extracellular to periplasm), no gene assigned.
- Arsenite [extracellular space] <-> Arsenite [periplasm]. Arsenite transport via diffusion (extracellular to periplasm), no gene assigned.
- L-Aspartate [extracellular space] <-> L-Aspartate [periplasm]. L-aspartate transport via diffusion (extracellular to periplasm), no gene assigned.
- Calcium [extracellular space] <-> Calcium [periplasm]. Calcium (Ca+2) transport via diffusion (extracellular to periplasm) (EC 3.6.3.8), no gene assigned.
- Choline [extracellular space] <-> Choline [periplasm]. Choline transport via diffusion (extracellular to periplasm), no gene assigned.
- Chloride [extracellular space] <-> Chloride [periplasm]. Chloride (Cl-1) transport via diffusion (extracellular to periplasm), no gene assigned.
- Decanoate (n-C10:0) [extracellular space] <-> Decanoate (n-C10:0) [periplasm]. Decanoate transport via diffusion (extracellular to periplasm), no gene assigned.
- D-Lactate [extracellular space] <-> D-Lactate [periplasm]. D-lactate transport via diffusion (extracellular to periplasm), no gene assigned.
- Deoxyribose [extracellular space] <-> Deoxyribose [periplasm]. Deoxyribose transport via diffusion extracellular to periplasm, no gene assigned.
- Formaldehyde [extracellular space] <-> Formaldehyde [periplasm]. Formaldehyde transport via diffusion (extracellular to periplasm), no gene assigned.
- Fe2+ [extracellular space] <-> Fe2+ [periplasm]. Iron (II) transport via diffusion (extracellular to periplasm), no gene assigned.
- Reduced glutathione [extracellular space] <-> Reduced glutathione [periplasm]. Glutathione transport via diffusion (extracellular to periplasm), no gene assigned.
- H2O [extracellular space] <-> H2O [periplasm]. H2O transport via diffusion (extracellular to periplasm), spontaneous (no gene).
- Myo-Inositol [extracellular space] <-> Myo-Inositol [periplasm]. Inositol transport via diffusion (extracellular to periplasm), no gene assigned.
- L-Lactate [extracellular space] <-> L-Lactate [periplasm]. L-lactate transport via diffusion (extracellular to periplasm), no gene assigned.
- L-Malate [extracellular space] <-> L-Malate [periplasm]. Malate transport via diffusion (extracellular to periplasm), no gene assigned.
- Ammonium [extracellular space] <-> Ammonium [periplasm]. Ammonia transport via diffusion (extracellular to periplasm), spontaneous (no gene).
- Nitric oxide [extracellular space] <-> Nitric oxide [periplasm]. Nitric oxide transport via diffusion (extracellular to periplasm), no gene assigned.
- Octanoate (n-C8:0) [extracellular space] <-> Octanoate (n-C8:0) [periplasm]. Octanoate transport via diffusion (extracellular to periplasm), no gene assigned.
- L-Phenylalanine [extracellular space] <-> L-Phenylalanine [periplasm]. L-phenylalanine transport via diffusion (extracellular to periplasm), no gene assigned.
- Propionate (n-C3:0) [extracellular space] <-> Propionate (n-C3:0) [periplasm]. Propionate transport via diffusion, no gene assigned.
- Putrescine [extracellular space] <-> Putrescine [periplasm]. Putrescine transport via diffusion (extracellular to periplasm), no gene assigned.
- Shikimate [extracellular space] <-> Shikimate [periplasm]. Shikimate transport via diffusion (extracellular to periplasm), no gene assigned.
- L-tartrate [extracellular space] <-> L-tartrate [periplasm]. Tartrate transport via diffusion (extracellular to periplasm), no gene assigned.
- L-Tryptophan [extracellular space] <-> L-Tryptophan [periplasm]. L-tryptophan transport via diffusion (extracellular to periplasm), no gene assigned.
- Uracil [extracellular space] <-> Uracil [periplasm]. Uracil transport via diffusion (extracellular to periplasm), no gene assigned.
- Zinc [extracellular space] <-> Zinc [periplasm]. Zinc (Zn+2) transport via diffusion (extracellular to periplasm), no gene assigned.